D-alanine biosynthesis in Aquamicrobium lusatiense

Class: Amino-acid biosynthesis. Proteins placed by automatic annotation (unreviewed entries).

Sub-pathway: D-alanine from L-alanine
Step 1 of 1: alanine racemase (EC 5.1.1.1). Genes: HNR59_000465 (A0A7W9RZJ6)
  L-alanine = D-alanine [RHEA:20249]
